Organism: Glycine max
Source: MapMan bin assignment (MapMan store resource 533)

Subgroup 1 (8):
LOC100782758, LOC100796446, LOC100799134, LOC100816917, LOC100797601, LOC100817828, PG11, LOC100777940

Subgroup 2 (7):
glyma.15g157000, LOC100775817, LOC100779820, LOC100798726, LOC100800278, LOC100802482, LOC100804107

Subgroup 3 (2):
- LOC100802722 (polygalacturonase At1g48100)
- LOC100803027 (polygalacturonase At1g48100)

Regulatory protein of activity (8):
LOC100787394, LOC100784264, LOC102669155, LOC100779518, LOC100797939, LOC100776642, glyma.18g138200, LOC100811362

MapMan bin: Cell wall organisation > pectin > modification and degradation > polygalacturonase activities
Identifier: 21.3.5.1
Parent bin: Cell wall organisation > pectin > modification and degradation
Child terms with annotated genes: Cell wall organisation > pectin > modification and degradation > polygalacturonase activities > polygalacturonase (QRT2) (8); Cell wall organisation > pectin > modification and degradation > polygalacturonase activities > polygalacturonase (QRT3) (7); Cell wall organisation > pectin > modification and degradation > polygalacturonase activities > polygalacturonase (PGX1) (2); Cell wall organisation > pectin > modification and degradation > polygalacturonase activities > regulatory protein of polygalacturonase activity (8)
